Organism: Mus musculus (translated from human by orthology)

Regulation collected from pathway and interaction resources:
Stk11 (Serine/threonine-protein kinase STK11) activates [this gene product] [BEL-Large-Corpus, Kinexus, PhosphoNetworks, PhosphoSite, SIGNOR, Sparser, Wang, dbPTM, iPTMnet, phosphoELM; PMID 14976552, 23322770, 29211348]
Prkaca (cAMP-dependent protein kinase catalytic subunit alpha) inhibits [this gene product] [KEGG, PhosphoSite, iPTMnet; PMID 22462548, 27478041]
[this gene product] activates [this gene product] [SIGNOR; PMID 27478041]
Ar (Androgen receptor) regulates transcription of [this gene product] [HTRIdb; PMID 20610535]
Binding partners, no direction known: Vcp [HINT, IntAct, SPIKE; PMID 24129571, 32814053, 17145710]

Target: Sik2
Identifier: F8VPT7